Pathway: Ubiquitin mediated proteolysis - Trichophyton benhamiae
KEGG pathway abe04120
Organism: Trichophyton benhamiae (Eukaryotes > Fungi > Ascomycetes > Eurotiomycetes)
Projected from a reference pathway through KEGG orthologs, so not all of it need apply to this organism.
Class: Genetic Information Processing > Folding, sorting and degradation

Protein ubiquitination plays an important role in eukaryotic cellular processes. It mainly functions as a signal for 26S proteasome dependent protein degradation. The addition of ubiquitin to proteins being degraded is performed by a reaction cascade consisting of three enzymes, named E1 (ubiquitin activating enzyme), E2 (ubiquitin conjugating enzyme), and E3 (ubiquitin ligase). Each E3 has specificity to its substrate, or proteins to be targeted by ubiquitination. Many E3s are discovered in eukaryotes and they are classified into four types: HECT type, U-box type, single RING-finger type, and multi-subunit RING-finger type. Multi-subunit RING-finger E3s are exemplified by cullin-Rbx E3s and APC/C. They consist of a RING-finger-containing subunit (RBX1 or RBX2) that functions to bind E2s, a scaffold-like cullin molecule, adaptor proteins, and a target recognizing subunit that binds substrates.

Genes:
* ARB_03807: hypothetical protein [K02927]
* ARB_05393: hypothetical protein [K02977]
* ARB_07430: hypothetical protein [K03178; EC 6.2.1.45]
* ARB_07104: hypothetical protein [K10684; EC 6.2.1.45]
* ARB_02736: hypothetical protein [K10685; EC 6.2.1.45]
* ARB_04414: hypothetical protein [K10686; EC 6.2.1.64]
* ARB_01554: hypothetical protein [K10573; EC 2.3.2.23]
* ARB_07448: ubiquitin conjugating enzyme (UbcH), putative [K06688; EC 2.3.2.23]
* ARB_03236: hypothetical protein [K10578; EC 2.3.2.23]
* ARB_06104: hypothetical protein [K04554; EC 2.3.2.23]
* ARB_04009: ubiquitin conjugating enzyme (UbcJ), putative [K04649; EC 2.3.2.23]
* ARB_00725: hypothetical protein [K10579; EC 2.3.2.34]
* ARB_00763: ubiquitin conjugating enzyme, putative [K02207; EC 2.3.2.23]
* ARB_02802: hypothetical protein [K10583; EC 2.3.2.23]
* ARB_04411: hypothetical protein [K10688; EC 2.3.2.23, 2.3.2.25]
* ARB_03630: hypothetical protein [K10585; EC 2.3.2.23]
* ARB_01448: hypothetical protein [K10589; EC 2.3.2.26]
* ARB_05364: hypothetical protein [K10590; EC 2.3.2.26]
* ARB_02273: hypothetical protein [K10592; EC 2.3.2.26]
* ARB_01577: hypothetical protein [K10597; EC 2.3.2.27]
* ARB_01420: hypothetical protein [K09561; EC 2.3.2.27]
* ARB_03339: hypothetical protein [K10598; EC 5.2.1.8]
* ARB_03348: hypothetical protein [K10599; EC 2.3.2.27]
* ARB_02617: CHY and RING finger domain protein, putative [K10144; EC 2.3.2.27]
* ARB_06440: hypothetical protein [K10601; EC 2.3.2.27]
* ARB_07022: hypothetical protein [K03868; EC 2.3.2.32]
* ARB_01462: hypothetical protein [K03347]
* ARB_06761: hypothetical protein [K03094]
* ARB_02341: hypothetical protein [K03362]
* ARB_05691: hypothetical protein [K03362]
* ARB_07463: hypothetical protein [K03361]
* ARB_00608: hypothetical protein [K03361]
* ARB_04727: hypothetical protein [K10259]
* ARB_05555: hypothetical protein [K03360]
* ARB_07922: hypothetical protein [K03869]
* ARB_03385: hypothetical protein [K10609]
* ARB_07875: hypothetical protein [K10610]
* ARB_01428: hypothetical protein [K10570]
* ARB_05011: hypothetical protein [K03349]
* ARB_01904: hypothetical protein [K03363]
* ARB_00507: hypothetical protein [K03364]
* ARB_07222: hypothetical protein [K03348]
* ARB_04926: hypothetical protein [K03350]
* ARB_02145: hypothetical protein [K03351]
* ARB_07310: anaphase-promoting complex subunit Apc5, putative [K03352]
* ARB_06948: hypothetical protein [K03353]
* ARB_06802: hypothetical protein [K03355]
* ARB_02136: anaphase promoting complex subunit 10 (APC10), putative [K03357]
